Organism: Gallus gallus

Inferred computationally, by protein orthology, from the curated human pathway; names of forms and residue numbers follow that pathway's proteins.

Steps, following the curated links (steps without a link are placed after those that make their inputs):

Step 1. Liganded Gq-activating GPCRs bind inactive heterotrimeric Gq
Inputs: Ligand:GPCR complexes that activate Gq/11 [photoreceptor disc membrane] + Heterotrimeric G-protein Gq/11 (inactive) [plasma membrane]
Outputs: Ligand:GPCR complexes that activate Gq/11:Heterotrimeric G-protein Gq (inactive) [plasma membrane]
Where:
  Ligand:GPCR complexes that activate Gq/11 = any of AGTR1:AGT(25-32), Bombesin-like receptor:bombesin-like peptide, Bradykinin receptor:Bradykinin, CHRM1,3,5:AcCho, ADRA1A,B,D:ADR,NAd, HRH1:Hist, HTR2A-C:5HT, GNRHR2:GNRH1,2, AVPR1A,B:AVP(20-28), P2RY1:ADP, P2RY2:ATP, P2RY5:LPA, P2RY6:UDP, P2RY9:LPA, P2RY10:LPA, Melanospin:photon, GCGR:GCG(53-81), CASR:Ca2+, TBXA2R:TXA2, CYSLTR1:LTC4,LTD4,LTE4, CYSLTR2:LTC4,LTD4,LTE4, CCKAR,CCKBR:CCK, GPRC6A receptor:GPRC6A ligands, EDNRA,EDNRB:EDNs, GPR17:UDP, LPAR1,2,3,5:LPA, TACR1:TAC1(58-68), TACR2:TAC1(98-107), NTSR1,NTSR2:NTS(151-163), OXTR:OXT(20-28), Thrombin:Proteinase-activated receptors, PTGFR:PGF2a, PAF receptor:PAF, QRFPR:QRFP, XCR1:XCL1,XCL2, MLNR:MLN(24-47), TRH:TRHR, NPSR1:NPS, PROKR1,PROKR2:PROK1,PROK2, UTSR:UTS2,UTS2B, FFAR2:FFAR2 ligands, FFAR3:FFAR3 ligands, pH sensing receptors:H+, Acyl ghrelin:GHSR, MCHR1,MCHR2:PMCH(147-165), NMUR1,NMUR2:NMU, Group I Metabotropic glutamate receptors:Glu, GPR143:L-Dopa, FFAR4:FFAR4 ligands, GPR39:Zn2+
  AGTR1:AGT(25-32) = complex of AGTR1, AGT(25-32)
  Bombesin-like receptor:bombesin-like peptide = complex of Bombesin-like receptor, Bombesin-like peptide
  Bombesin-like receptor = any of GRPR, NMBR, BRS3
  Bombesin-like peptide = any of GRP(24-50), NMB(47-56)
  Bradykinin receptor:Bradykinin = complex of KNG1(381-389), BDKRB1
  CHRM1,3,5:AcCho = complex of CHRM5, AcCho
  AcCho = acetylcholine
  ADRA1A,B,D:ADR,NAd = complex of ADRA1A,B,D, ADR, NAd
  ADRA1A,B,D = any of ADRA1A, ADRA1B, ADRA1D
  ADR, NAd = any of ADR, NAd
  ADR = (R)-adrenaline(1+)
  NAd = (R)-noradrenaline(1+)
  HRH1:Hist = complex of HRH1, Hist
  Hist = histaminium
  HTR2A-C:5HT = complex of 5HT, HTR2A-C
  5HT = serotonin(1+)
  HTR2A-C = any of HTR2A, HTR2B, HTR2C
  GNRHR2:GNRH1,2 = complex of GNRHR (GNRHR3), GNRH1(24-33)
  AVPR1A,B:AVP(20-28) = complex of AVPR1A,B, OXT
  AVPR1A,B = any of VT4, AVPR1B
  P2RY1:ADP = complex of P2RY1, ADP
  P2RY2:ATP = complex of P2RY2, ATP,UTP
  ATP,UTP = any of ATP, UTP
  P2RY5:LPA = complex of LPAR6, LPA
  LPA = 1-octadec-9-enoylglycero-3-phosphate
  P2RY6:UDP = complex of UDP, P2RY3
  P2RY9:LPA = complex of LPAR4, LPA
  P2RY10:LPA = complex of Homologues of P2RY10, LPA
  Homologues of P2RY10 = any of LOC422147, A0A8V0Z5M2
  Melanospin:photon = complex of Photon, OPN4
  GCGR:GCG(53-81) = complex of GCG(53-81), GCGR
  CASR:Ca2+ = complex of Ca2+, CASR
  TBXA2R:TXA2 = complex of TBXA2R, TXA2
  TXA2 = thromboxane A2(1-)
  CYSLTR1:LTC4,LTD4,LTE4 = complex of CYSLTR1, LTC4,LTD4,LTE4
  LTC4,LTD4,LTE4 = any of LTC4, LTD4, LTE4
  LTC4 = leukotriene C4(2-)
  LTD4 = leukotriene D4(1-)
  LTE4 = leukotriene E4(1-)
  CYSLTR2:LTC4,LTD4,LTE4 = complex of CYSLTR2, LTC4,LTD4,LTE4
  CCKAR,CCKBR:CCK = complex of CCK, CCKAR,CCKBR
  CCKAR,CCKBR = any of CCK1R, NMUR2(1-447)
  GPRC6A receptor:GPRC6A ligands = complex of GPRC6A ligands, GPRC6A
  GPRC6A ligands = any of Basic L-amino acids, Ca2+
  Basic L-amino acids = any of L-Arg, L-Lys, L-Orn
  L-Arg = L-argininium(1+)
  L-Lys = L-lysinium(1+)
  L-Orn = L-ornithinium(1+)
  EDNRA,EDNRB:EDNs = complex of EDNRA,EDNRB, EDNs
  EDNRA,EDNRB = any of EDNRA, EDNRB
  EDNs = any of EDN2, EDN3(97-117)
  GPR17:UDP = complex of GPR17, UDP
  LPAR1,2,3,5:LPA = complex of LPAR1,2,3,5, LPA
  LPAR1,2,3,5 = any of LPAR1, LPAR2, LPAR3, LPAR5
  TACR1:TAC1(58-68) = complex of ASPR, TAC1(58-68)
  TACR2:TAC1(98-107) = complex of TACR2, TAC1(98-107)
  NTSR1,NTSR2:NTS(151-163) = complex of NTS(151-163), NTSR1
  OXTR:OXT(20-28) = complex of OXT, OXTR
  Thrombin:Proteinase-activated receptors = complex of activated thrombin (factor IIa), Proteinase-activated receptors
  activated thrombin (factor IIa) = complex of 6 Ca2+, F2(364-622), F2(315-363)
  Proteinase-activated receptors = any of F2RL1(27-425), F2RL2(22-374), LOC416197(18-385)
  PTGFR:PGF2a = complex of PTGFR, PGF2a
  PGF2a = prostaglandin F2alpha(1-)
  PAF receptor:PAF = complex of PAF, PTAFR
  PAF = 2-O-acetyl-1-O-octadecyl-sn-glycero-3-phosphocholine
  QRFPR:QRFP = complex of LOC121111891, QRFPR
  XCR1:XCL1,XCL2 = complex of Homologues of XCL2, XCR1
  Homologues of XCL2 = any of CX3CL1(22-114), CCLL4(22-114)
  MLNR:MLN(24-47) = complex of MLN(26-47), MLNR
  TRH:TRHR = complex of TRHR, TRH(227-229)
  NPSR1:NPS = complex of NPSR1, NPS
  PROKR1,PROKR2:PROK1,PROK2 = complex of PROK1,PROK2, PROKR1
  PROK1,PROK2 = any of PROK1, PROK2
  UTSR:UTS2,UTS2B = complex of UTS2,UTS2B, UTS2R
  UTS2,UTS2B = any of UTS2, UTS2B
  FFAR2:FFAR2 ligands = complex of LOC112531260(1-330), FFAR2 ligands
  FFAR2 ligands = any of CH3COO-, C2H5COO-, BUT, Valerate, HXA, HCOOH
  CH3COO- = acetic acid
  C2H5COO- = propionic acid
  BUT = butyrate
  HXA = hexanoate
  HCOOH = formate
  FFAR3:FFAR3 ligands = complex of FFAR3 ligands, Homologues of FFAR3
  FFAR3 ligands = any of BUT, C2H5COO-, Valerate, CH3COO-, HCOOH
  Homologues of FFAR3 = any of LOC112531260(1-346), A0A8V0XK43, A0A8V0XN90, FFAR2L7, GR42L6, LOC121107853, LOC430746, LOC112531231, LOC107049761
  pH sensing receptors:H+ = complex of pH sensing receptors, H+
  pH sensing receptors = any of GPR65, GPR4, GPR132
  Acyl ghrelin:GHSR = complex of GHSR, DecS-GHRL-1(24-50)
  DecS-GHRL-1(24-50): with O-decanoyl-L-serine at 26
  MCHR1,MCHR2:PMCH(147-165) = complex of PMCH(147-165), GALR1L
  NMUR1,NMUR2:NMU = complex of NMUR1,NMUR2, NMU
  NMUR1,NMUR2 = any of NMUR1, NMUR2(1-415)
  Group I Metabotropic glutamate receptors:Glu = complex of L-Glu, GRM1,GRM5
  L-Glu = L-glutamate(1-)
  GRM1,GRM5 = any of GRM1, GRM5
  GPR143:L-Dopa = complex of GPR143, Dopa
  Dopa = L-dopa zwitterion
  FFAR4:FFAR4 ligands = complex of FFAR4, FFAR4 ligands
  FFAR4 ligands = any of 11,14,17-eicosatrienoic acid, 8,11,14-Eicosatrienoic acid, ELDA, EPA, MYSA, Stearate, ALA, GLA, Pmoa, DTTA, DPA, DHA, PALM, OLEA
  11,14,17-eicosatrienoic acid = all-cis-icosa-11,14,17-trienoic acid
  8,11,14-Eicosatrienoic acid = all-cis-icosa-8,11,14-trienoic acid
  ELDA = elaidic acid
  EPA = all-cis-5,8,11,14,17-icosapentaenoate
  MYSA = tetradecanoic acid
  Stearate = magnesium distearate
  ALA = alpha-linolenic acid
  GLA = gamma-linolenic acid
  Pmoa = palmitoleic acid
  DTTA = all-cis-docosa-7,10,13,16-tetraenoic acid
  DPA = (7Z,10Z,13Z,16Z,19Z)-docosapentaenoate
  DHA = (4Z,7Z,10Z,13Z,16Z,19Z)-docosahexaenoate
  PALM = hexadecanoate
  OLEA = oleate
  GPR39:Zn2+ = complex of Zn2+, A6QR74
  Heterotrimeric G-protein Gq/11 (inactive) = complex of G-protein beta-gamma complex, G-protein alpha (q/11):GDP
  G-protein beta-gamma complex = complex of G-protein gamma subunit, GNB
  G-protein gamma subunit = any of GNG2 (RCJMB04_22c19), GNG5, GNG7, GNGT2, GNG10, GNG11, GNG12
  GNB = any of GNB1, GNB3, GNB4, GNB5
  G-protein alpha (q/11):GDP = complex of GDP, G-protein alpha (q/11/14/15)
  G-protein alpha (q/11/14/15) = any of GNA11, GNA14, GNAQ (RCJMB04_23b22)
  Ligand:GPCR complexes that activate Gq/11:Heterotrimeric G-protein Gq (inactive) = complex of Ligand:GPCR complexes that activate Gq/11, Heterotrimeric G-protein Gq/11 (inactive)
References, PMID: 16754659
Follows, from another pathway: AGT(25-32) binds to AGTR1; AGT(25-32) binds to AGTR2; Bombesin-like receptors bind bombesin homologues; Bradykinin receptors B1 and B2 bind to bradykinin; AVP(20-28) binds AVPR1A,B; MLNR (GPR38) is a receptor for motilin; Thyrotropin-releasing hormone receptor binds thyrotropin; Neuropeptide S receptor binds neuropeptide S; Prokineticin receptors bind prokineticin; Urotensin-2 receptor binds urotensin-2 and 2B; Neuromedin-U receptors bind neuromedins U, S; CHRM1,3,5 bind acetylcholine; ADRA1A,B,D bind ADR,NAd; HRH1 binds hist; 5-HT2 receptor can bind serotonin; P2RY1 binds ADP; P2Y2 receptor binds ATP and UTP; P2Y5 receptor can bind to LPA; P2Y6 receptor can bind to UDP; P2Y9 receptor can bind to LPA; P2Y10 receptor can bind to LPA; Melanospin is stimulated by light; Receptor FFAR2 binds carboxylates; Receptor FFAR3 binds carboxylates; GPR4, GPR65, GPR132 and OGR1 are pH sensing receptors; Zinc is an agonist of GPR39; Glucagon binds to Glucagon receptor; Metabotropic glutamate receptors bind glutamate; CASR binds Ca2+
Leads to: step 2

Step 2. Liganded Gq/11-activating GPCRs act as GEFs for Gq/11
Inputs: GTP [cytosol] + Ligand:GPCR complexes that activate Gq/11:Heterotrimeric G-protein Gq (inactive) [plasma membrane]
Outputs: Ligand:GPCR complexes that activate Gq/11:Heterotrimeric G-protein Gq (active) [plasma membrane] + GDP [cytosol]
Catalysed by: LTC4:CyslTR1,2 [plasma membrane], guanyl-nucleotide exchange factor activity
Where:
  Ligand:GPCR complexes that activate Gq/11:Heterotrimeric G-protein Gq (active) = complex of G protein-GTP, Ligand:GPCR complexes that activate Gq/11
  G protein-GTP = complex of G protein alpha:GTP complex, G-protein beta-gamma complex
  G protein alpha:GTP complex = complex of GTP, G-protein alpha (q/11/14/15)
  LTC4:CyslTR1,2 = complex of LTC4, CYSLTR1,CYSLTR2
  CYSLTR1,CYSLTR2 = any of CYSLTR1, CYSLTR2
References, PMID: 16754659, 10191087, 3086311, 1905813, 8664309
Leads to: step 3

Step 3. The Ligand:GPCR:Gq complex dissociates
Inputs: Ligand:GPCR complexes that activate Gq/11:Heterotrimeric G-protein Gq (active) [plasma membrane]
Outputs: G protein alpha:GTP complex [plasma membrane] + G-protein beta-gamma complex [plasma membrane] + GPCRs that activate Gq/11 [photoreceptor disc membrane] + Ligands of GPCRs that activate Gq/11 [extracellular region]
Where:
  GPCRs that activate Gq/11 = any of AGTR1, Bombesin-like receptor, BDKRB1, CHRM5, ADRA1A,B,D, HRH1, HTR2A-C, GNRHR (GNRHR3), AVPR1A,B, P2RY1, Homologues of P2RY10, P2RY2, LPAR6, P2RY3, LPAR4, OPN4, CASR, TBXA2R, CYSLTR1, CYSLTR2, CCKAR,CCKBR, GPRC6A, EDNRA,EDNRB, GPR17, LPAR1,2,3,5, ASPR, TACR2, TACR3, NPFFR1,NPFFR2, NTSR1, OXTR, Proteinase-activated receptors, PTGFR, PTAFR, QRFPR, XCR1, MLNR, NPSR1, TRHR, PROKR1, UTS2R, LOC112531260(1-330), Homologues of FFAR3, pH sensing receptors, NMUR2(1-447), GHSR, GALR1L, NMUR1,NMUR2, GRM1,GRM5, GPR143, FFAR4, A6QR74
  NPFFR1,NPFFR2 = any of NPFFR1, NPFFR2
  Ligands of GPCRs that activate Gq/11 = any of AGT(25-32), Bombesin-like peptide, KNG1(381-389), AcCho, ADR, NAd, Hist, 5HT, GNRH1(24-33), OXT, ADP, ATP, LPA, UDP, Photon, GCG(53-81), Ca2+, TXA2, LTC4,LTD4,LTE4, CCK, GPRC6A ligands, EDNs, FPR2 ligands, LTB4, TAC1(58-68), NTS(151-163), HCRT(34-66), activated thrombin (factor IIa), PGE2, PGF2a, PAF, LOC121111891, Homologues of XCL2, MLN(26-47), TRH(227-229), NPS, PROK1,PROK2, UTS2,UTS2B, FFAR1 ligands, FFAR2 ligands, FFAR3 ligands, H+, DecS-GHRL-1(24-50), PMCH(147-165), NMU, L-Glu, Dopa, FFAR4 ligands, Zn2+
  FPR2 ligands = any of LXA4, ANXA1, Homologues of CCL23-2, APP(672-713)
  LXA4 = lipoxin A4(1-)
  Homologues of CCL23-2 = any of CX3CL1(46-137), CCLL4(46-137)
  LTB4 = leukotriene B4(1-)
  PGE2 = prostaglandin E2(1-)
  FFAR1 ligands = any of PALM, pentadecanoate, OLEA, DDCX
  DDCX = dodecanoate
References, PMID: 18577758, 8736705
Leads to: step 12, step 10, step 13, step 7, step 14, step 4
Leads on, in another pathway, to: Gbeta:gamma recruits PI3K gamma; G beta-gamma complex and PIP3 recruit BTK to membrane; PAK1:ARHGEF6 complex binds G-protein beta-gamma complex; Gbeta:gamma activation of PLC beta

Step 4. Active G alpha (q) binds RGS proteins
Inputs: G protein alpha:GTP complex + RGS1,2,3,4,5,13,16,17,18,19,21
Outputs: G alpha (q):GTP:RGS
Compartment: plasma membrane
Where:
  RGS1,2,3,4,5,13,16,17,18,19,21 = any of RGS1, RGS13, RGS16, RGS17, RGS18, RGS19, RGS2, RGS21, RGS4, RGS5
  G alpha (q):GTP:RGS = complex of G protein alpha:GTP complex, RGS1,2,3,4,5,13,16,17,18,19,21
References, PMID: 12120503, 18434541
Leads to: step 5

Step 5. G alpha (q) in G (q):RGS complex is inactivated
Inputs: G alpha (q):GTP:RGS [plasma membrane]
Outputs: Pi [cytosol] + G alpha (q):GDP:RGS [plasma membrane]
Catalysed by: G alpha (q):GTP:RGS [plasma membrane], GTPase activity (active unit: RGS2) (EC 3.6.5.-)
Where:
  G alpha (q):GDP:RGS = complex of GDP, RGS1,2,3,4,5,13,16,17,18,19,21, G-protein alpha (q/11/14/15)
References, PMID: 12120503, 18434541
Leads to: step 6

Step 6. G alpha (q):RGS dissociates to inactive G alpha (q)
Inputs: G alpha (q):GDP:RGS
Outputs: RGS1,2,3,4,5,13,16,17,18,19,21 + G-protein alpha (q/11):GDP
Compartment: plasma membrane
References, PMID: 12120503, 18434541

Step 7. Active Gq binds BTK
Inputs: G protein alpha:GTP complex [plasma membrane] + BTK(2-659) [cytosol]
Outputs: Active Gq:BTK [plasma membrane]
Where:
  Active Gq:BTK = complex of G protein alpha:GTP complex, BTK(2-659)
References, PMID: 11742120, 9305846, 9770463
Leads to: step 8

Step 8. BTK in active Gq-BTK complex is activated
Inputs: Active Gq:BTK
Outputs: Active Gq:BTK
Compartment: plasma membrane
References, PMID: 11742120, 9305846, 9770463
Leads to: step 9

Step 9. Gq-BTK complex dissociates to Active BTK and Gq
Inputs: Active Gq:BTK [plasma membrane]
Outputs: G protein alpha:GTP complex [plasma membrane] + BTK(2-659) [cytosol]
References, PMID: 11742120, 9305846, 9770463

Step 10. G alpha (q) auto-inactivates by hydrolysing GTP to GDP
Inputs: G protein alpha:GTP complex
Outputs: G-protein alpha (q/11):GDP
Compartment: plasma membrane
Catalysed by: G protein alpha:GTP complex, GTPase activity (EC 3.6.5.-)
Positive regulators: RGS proteins active for G alpha (q)
Where:
  RGS proteins active for G alpha (q) = any of RGS2, RGS19, RGS18, RGS21, RGSL1
References, PMID: 7937899
Follows, from another pathway: Dissociation of the P2Y purinoceptor 1:Gq complex; Dissociation of the TP:Gq complex; Thrombin-activated PARs:Gq (active) dissociate
Leads to: step 11

Step 11. Inactive G alpha (q) reassociates with G beta:gamma
Inputs: G-protein beta-gamma complex + G-protein alpha (q/11):GDP
Outputs: Heterotrimeric G-protein Gq/11 (inactive)
Compartment: plasma membrane
References, PMID: 16923326, 15951850
Follows, from another pathway: PDCL promotes formation of G-beta:G-gamma heterodimers

Step 12. GRK2 sequesters activated Gq
Inputs: G protein alpha:GTP complex + GRK2
Outputs: G-protein alpha (q):GRK2
Compartment: plasma membrane
Where:
  G-protein alpha (q):GRK2 = complex of G protein alpha:GTP complex, GRK2
References, PMID: 18936096, 10567430, 10727532, 16339447
Follows, from another pathway: Dissociation of the P2Y purinoceptor 1:Gq complex; Dissociation of the TP:Gq complex; Thrombin-activated PARs:Gq (active) dissociate

Step 13. G alpha (q) binds to Trio family RhoGEFs
Inputs: G protein alpha:GTP complex [plasma membrane] + TRIO family RhoGEFs [cytosol]
Outputs: G-protein alpha (q/11):Trio family RhoGEFs [plasma membrane]
Where:
  TRIO family RhoGEFs = any of TRIO, KALRN
  G-protein alpha (q/11):Trio family RhoGEFs = complex of G protein alpha:GTP complex, TRIO family RhoGEFs
References, PMID: 18936096, 17942708
Follows, from another pathway: Dissociation of the P2Y purinoceptor 1:Gq complex; Dissociation of the TP:Gq complex; Thrombin-activated PARs:Gq (active) dissociate

Step 14. G alpha (q) inhibits PI3K alpha
Inputs: G protein alpha:GTP complex [plasma membrane] + PI3K alpha [cytosol]
Outputs: G-protein alpha (q/11):PI3K alpha [plasma membrane]
Where:
  PI3K alpha = complex of PIK3CA, PI3K-regulatory subunits
  PI3K-regulatory subunits = any of PIK3R1, PIK3R2, PIK3R3
  G-protein alpha (q/11):PI3K alpha = complex of G protein alpha:GTP complex, PI3K alpha
References, PMID: 16268778, 18515384
Follows, from another pathway: Dissociation of the P2Y purinoceptor 1:Gq complex; Dissociation of the TP:Gq complex; Thrombin-activated PARs:Gq (active) dissociate

Step 15. PLC-beta hydrolyses PIP2 to DAG and IP3
Inputs: PLC-beta:G-alpha(q/11):PIP2
Outputs: PLC-beta:G-alpha(q/11):DAG:IP3
Compartment: plasma membrane
Catalysed by: Activated PLC beta 1/4, C-type glycerophospholipase activity (active unit: PLC-beta) (EC 3.1.4.3)
Where:
  PLC-beta:G-alpha(q/11):PIP2 = complex of PIP2, Activated PLC beta 1/4
  PIP2 = 1-phosphatidyl-1D-myo-inositol 4,5-bisphosphate(5-)
  Activated PLC beta 1/4 = complex of G protein alpha:GTP complex, PLC-beta
  PLC-beta = any of PLCB1, PLCB2, PLCB4
  PLC-beta:G-alpha(q/11):DAG:IP3 = complex of Activated PLC beta 1/4, DAG, IP3
  DAG = 1,2-diacyl-sn-glycerol
  IP3 = 1D-myo-inositol 1,4,5-trisphosphate(6-)
References, PMID: 11015615, 2841328
Leads on, in another pathway, to: DAG is metabolized by DAGL to 2-AG; DAG kinase produces phosphatidic acid from DAG; DAG activation of TRPC channels; Activation of conventional Protein Kinase C; Activation of Protein Kinase C novel isoforms; Binding of IP3 to IP3 receptor

Members (sub-pathways included) (180): A0A8V0XK43, A0A8V0XN90, A0A8V0Z5M2, A6QR74, ABHD12, ABHD6, ADRA1A, ADRA1B, ADRA1D, AGT, AGTR1, ANXA1, APP, ASPR, AVPR1B, BDKRB1, BRS3, BTK, CASR, CCK, CCK1R, CCLL4, CHRM5, CX3CL1, CYSLTR1, CYSLTR2, DAGLA, DAGLB, DGKA, DGKB, DGKD, DGKE, DGKG, DGKH, DGKI, DGKK, DGKQ, DGKZ, EDN2, EDN3, EDNRA, EDNRB, EGFR, F1NEH2, F2, F2RL1, F2RL2, FFAR2L7, FFAR4, GALR1L, GCG, GCGR, GHRL, GHSR, GNA11, GNA14, GNB1, GNB3, GNB4, GNB5, GNG10, GNG11, GNG12, GNG5, GNG7, GNGT2, GNRH1, GNRHR3, GPR132, GPR143, GPR17, GPR4, GPR65, GPRC6A, GR42L6, GRB2, GRK2, GRM1, GRM5, GRP, GRPR, HBEGF, HCRT, HRAS, HRH1, HTR2A, HTR2C, HTR2b, ITPR1, ITPR2, ITPR3, KALRN, KNG1, LOC100858386, LOC107049761, LOC112531231, LOC112531260, LOC121107853, LOC121111891, LOC416197, LOC422147, LOC430746, LPAR1, LPAR2, LPAR3, LPAR4, LPAR5, LPAR6, MAPK3, MGLL, MLN, MLNR, NMB, NMBR, NMUR1, NMUR2, NPFFR1, NPFFR2, NPS, NPSR1, NRAS, NTS, NTSR1, OPN4, OXT, OXTR, P2RY1, P2RY2, P2RY3, PIK3CA, PIK3R1, PIK3R2, PIK3R3, PLCB1, PLCB2, PLCB4, PMCH, PRKCD, PRKCE, PRKCH, PRKCQ, PROK1, PROK2, PROKR1, PTAFR, PTGFR, QRFPR, RCJMB04_15e18, RCJMB04_22c19, RCJMB04_23b22, RGS1, RGS13, RGS16, RGS17, RGS18, RGS19, RGS2, RGS21, RGS4, RGS5, RGSL1, RPS6KA1, RPS6KA2, RPS6KA3, SOS1, TAC1, TACR2, TACR3, TBXA2R, TRH, TRHR, TRIO, TRPC3, TRPC6, TRPC7, UTS2, UTS2B, UTS2R, VT4, XCR1

Name of the pathway: G alpha (q) signalling events
Reactome R-GGA-416476

Parent pathway: GPCR downstream signalling
Child pathways:
- Effects of PIP2 hydrolysis
- Gastrin-CREB signalling pathway via PKC and MAPK

References, PMID: 9296496, 19212139, 18434541, 16102047, 9770463